Vitamin B6 metabolism in unclassified Roseburia (metagenomic species pangenome msp_0459)
Subsystem of Gut microbiome atlas model msp_0459, a genome-scale metabolic model of unclassified Roseburia (metagenomic species pangenome msp_0459). It holds 5 reactions.
The model file names no subsystems; reactions are grouped by the subsystem or pathway that their identifiers have in BiGG, VMH, KEGG or MetaCyc, so a group may be only a fragment of its pathway.

1. ATP:pyridoxal 5'-phosphotransferase (rxn00124), EC 2.7.1.35
   ATP + Pyridoxal → ADP + Pyridoxal phosphate  (cytosol)

2. O-Phospho-4-hydroxy-L-threonine:2-oxoglutarate aminotransferase (rxn03445), EC 2.6.1.52
   2-Oxoglutarate + 4-(Phosphonooxy)-threonine ⇌ L-Glutamate + 2-Oxo-3-hydroxy-4-phosphobutanoate  (cytosol)

3. O-Phospho-4-hydroxy-L-threonine phospho-lyase (adding water) (rxn03446), EC 4.2.3.1
   H2O + 4-(Phosphonooxy)-threonine → Phosphate + H+ + 4-Hydroxy-L-threonine  (cytosol)

4. NAD-dependent threonine 4-phosphate dehydrogenase (rxn03951), EC 1.1.1.262
   NAD + 4-(Phosphonooxy)-threonine ⇌ NADH + H+ + 2-Amino-3-oxo-4-phosphonooxybutyrate  (cytosol)

5. rxn05116
   H+ + 2-Amino-3-oxo-4-phosphonooxybutyrate → CO2 + 3-Amino-2-oxopropyl phosphate  (cytosol)